A KEGG organism pathway
Organism: Scardovia inopinata (Prokaryotes > Bacteria > Actinomycetota > Scardovia)
Projected from a reference pathway through KEGG orthologs, so not all of it need apply to this organism.

Reactions:
dTDP-glucose => dTDP-4-oxo-6-deoxy-D-glucose. dTDP-glucose <=> dTDP-4-oxo-6-deoxy-D-glucose + H2O (R06513, EC 4.2.1.46). Catalysed by dTDP-glucose 4,6-dehydratase: SCIP_1166.
D-Glucose 1-phosphate <=> D-Glucose 6-phosphate (R08639, EC 5.4.2.2). Catalysed by phosphoglucomutase: SCIP_0358.
D-Glucose 6-phosphate <=> 1D-myo-Inositol 3-phosphate (R07324, EC 5.5.1.4). Catalysed by myo-inositol-1-phosphate synthase: SCIP_1300.
1D-myo-Inositol 3-phosphate => myo-Inositol. 1D-myo-Inositol 3-phosphate + H2O <=> myo-Inositol + Orthophosphate (R01187, EC 3.1.3.25). Catalysed by myo-inositol-1(or 4)-monophosphatase: SCIP_1015.
D-Glucose => D-Glucose 6-phosphate. ATP + D-Glucose <=> ADP + D-Glucose 6-phosphate (R00299, EC 2.7.1.2). Catalysed by glucokinase: SCIP_0769.

The pathway described above: Streptomycin biosynthesis - Scardovia inopinata
KEGG pathway sij00521
Class: Metabolism > Biosynthesis of other secondary metabolites

Streptomycin is an aminocyclitol-aminoglycoside antibiotic produced by Streptomyces griseus. Streptomycin consists of aminocyclitol (streptidine), 6-deoxyhexose (streptose), and N-methyl-L-glucosamine moieties, which are formed by independent biosynthetic pathways. All of the moieties are derived from D-glucose. The streptidine moiety is synthesized via myo-inositol, which is then oxidized at C-1 and transaminated to give scyllo-inosamine. After phosphorylation, the compound is transamidinated by arginine. The same procedure is repeated at the C-3 position. The streptose moiety is made from D-glucose via a dTDP-glucose pathway. The exact biosynthetic route for the N-methyl-L-glucosamine moiety is unknown, though the biosynthetic gene cluster have been proposed.
